23S rRNA modification in Turicimonas muris YL45

Genome GCF_016696765.1 (Betaproteobacteria); 7 of 12 orthologous groups present.

- RlmE, 23S rRNA U2552 (ribose-2'-O)-methylase RlmE/FtsJ (COG0293; EC 2.1.1.166): I5Q81_RS02995 (WP_066593429.1, 214 aa)
  uridine(2552) in 23S rRNA + S-adenosyl-L-methionine = 2'-O-methyluridine(2552) in 23S rRNA + S-adenosyl-L-homocysteine + H(+)
- RlmH, 23S rRNA pseudoU1915 N3-methylase RlmH (COG1576; EC 2.1.1.177): I5Q81_RS04045 (WP_066593897.1, 155 aa)
  pseudouridine(1915) in 23S rRNA + S-adenosyl-L-methionine = N(3)-methylpseudouridine(1915) in 23S rRNA + S-adenosyl-L-homocysteine + H(+)
- RlmK, 23S rRNA G2069 N7-methylase RlmK or C1962 C5-methylase RlmI (COG1092; EC 2.1.1.264): I5Q81_RS05305 (WP_201415739.1, 407 aa)
  guanosine(2069) in 23S rRNA + S-adenosyl-L-methionine = N(2)-methylguanosine(2069) in 23S rRNA + S-adenosyl-L-homocysteine + H(+)
- RlmL, 23S rRNA G2445 N2-methylase RlmL (COG0116; EC 2.1.1.173): I5Q81_RS01055 (WP_066592582.1, 402 aa)
  guanosine(2445) in 23S rRNA + S-adenosyl-L-methionine = N(2)-methylguanosine(2445) in 23S rRNA + S-adenosyl-L-homocysteine + H(+)
- RlmN, 23S rRNA A2503 and tRNA A37 adenine C2-methylase RlmN (COG0820; EC 2.1.1.192): I5Q81_RS01755 (WP_066592874.1, 332 aa), I5Q81_RS09435 (WP_066590643.1, 381 aa)
  (1) adenosine(2503) in 23S rRNA + 2 reduced [2Fe-2S]-[ferredoxin] + 2 S-adenosyl-L-methionine = 2-methyladenosine(2503) in 23S rRNA + 5'-deoxyadenosine + L-methionine + 2 oxidized [2Fe-2S]-[ferredoxin] + S-adenosyl-L-homocysteine. (2) adenosine(37) in tRNA + 2 reduced [2Fe-2S]-[ferredoxin] + 2 S-adenosyl-L-methionine = 2-methyladenosine(37) in tRNA + 5'-deoxyadenosine + L-methionine + 2 oxidized [2Fe-2S]-[ferredoxin] + S-adenosyl-L-homocysteine
- RlhA, 23S rRNA C2501 and tRNA U34 5'-hydroxylation protein RlhA/YrrN/YrrO (COG0826): I5Q81_RS02785 (WP_066593325.1, 628 aa), I5Q81_RS06690 (WP_066595987.1, 419 aa)
- RluA, 23S rRNA- or tRNA-specific pseudouridine synthase RluA (COG0564; EC 5.4.99.28;EC 5.4.99.29): I5Q81_RS04125 (WP_066593927.1, 242 aa), I5Q81_RS11950 (WP_084081435.1, 380 aa), I5Q81_RS12155 (WP_066591614.1, 402 aa)
  uridine(32) in tRNA = pseudouridine(32) in tRNA; uridine(746) in 23S rRNA = pseudouridine(746) in 23S rRNA
Not found in this genome: RlmF (COG3129), RlmJ (COG2961), RlmM (COG2933), MrnC (COG1939), YhaM (COG3481)
